MapMan bin: Amino acid metabolism > biosynthesis > aspartate family > aspartate-derived amino acids > methionine > S-methylmethionine cycle
Species: Cardamine hirsuta
Database: MapMan bin assignment (PLAZA 5.0)
Identifier: 4.1.2.2.6.3
Parent bin: Amino acid metabolism > biosynthesis > aspartate family > aspartate-derived amino acids > methionine
Child terms with annotated genes: Amino acid metabolism > biosynthesis > aspartate family > aspartate-derived amino acids > methionine > S-methylmethionine cycle > homocysteine S-methyltransferase (3); Amino acid metabolism > biosynthesis > aspartate family > aspartate-derived amino acids > methionine > S-methylmethionine cycle > methionine S-methyltransferase (1)

Amino acid metabolism > biosynthesis > aspartate family > aspartate-derived amino acids > methionine > S-methylmethionine cycle > homocysteine S-methyltransferase (3):
- CARHR291700
- CARHR146880
- CARHR098590

Amino acid metabolism > biosynthesis > aspartate family > aspartate-derived amino acids > methionine > S-methylmethionine cycle > methionine S-methyltransferase (1):
CARHR258960
